N-acetylneuraminate degradation in Petrimonas mucosa

Class: Amino-sugar metabolism. Proteins placed by automatic annotation (unreviewed entries).

Sub-pathway: D-fructose 6-phosphate from N-acetylneuraminate
Step 5 of 5: glucosamine-6-phosphate deaminase (EC 3.5.99.6). Genes: nagB 3 (ING2E5A_1342, A0A1G4G6K4)
  alpha-D-glucosamine 6-phosphate + H2O = beta-D-fructose 6-phosphate + NH4(+) [RHEA:12172]
